Pyridoxal 5'-phosphate salvage in Cereibacter ovatus

Class: Cofactor metabolism. Proteins placed by automatic annotation (unreviewed entries).

Sub-pathway: pyridoxal 5'-phosphate from pyridoxine 5'-phosphate
Step 1 of 1: pyridoxal 5'-phosphate synthase (EC 1.4.3.5). Genes: pdxH (SAMN05878503_11112, A0A285CXU8)
  pyridoxine 5'-phosphate + O2 = pyridoxal 5'-phosphate + H2O2 [RHEA:15149]
  pyridoxamine 5'-phosphate + O2 + H2O = pyridoxal 5'-phosphate + H2O2 + NH4(+) [RHEA:15817]
